One subsystem of Haecon_GEMv03_fromWorm (haecon-GEM), a genome-scale metabolic model of Haemonchus contortus: 62 reactions and 15 genes.

- H2O + keratan sulfate I -> 6-deoxy-L-galactose + keratan sulfate I, degradation product 1 in the extracellular. MAR07373 (EC 3.2.1.51), encoded by V3C99_017557.
- H2O + keratan sulfate I -> 6-deoxy-L-galactose + keratan sulfate I, degradation product 1 in the lysosome. MAR07375 (EC 3.2.1.51), encoded by V3C99_017557.
- H2O + keratan sulfate I, degradation product 1 -> [protein]-L-asparagine + keratan sulfate I, degradation product 2 in the lysosome. MAR07376 (EC 3.5.1.26), encoded by V3C99_005617.
- H2O + keratan sulfate I, degradation product 2 -> keratan sulfate I, degradation product 3 + N-acetylglucosamine in the lysosome. MAR07377 (EC 3.2.1.96), encoded by V3C99_002729.
- H2O + keratan sulfate I, degradation product 3 -> keratan sulfate I, degradation product 4 + N-acetylneuraminate in the lysosome. MAR07378 (EC 3.1.6.4, 3.2.1.18, 3.2.1.23, 3.4.16.5), encoded by (V3C99_011654 or V3C99_011661 or V3C99_011669) and (V3C99_011419 or V3C99_014604 or V3C99_014609) and V3C99_016630.
- H2O + keratan sulfate I, degradation product 4 -> H+ + keratan sulfate I, degradation product 5 + sulfate in the lysosome. MAR07379 (EC 3.1.6.4, 3.2.1.18, 3.2.1.23, 3.4.16.5), encoded by (V3C99_011654 or V3C99_011661 or V3C99_011669) and (V3C99_011419 or V3C99_014604 or V3C99_014609) and V3C99_016630.
- 2 H2O + keratan sulfate I, degradation product 5 -> 2 galactose + keratan sulfate I, degradation product 6 in the lysosome. MAR07380 (EC 3.1.6.4, 3.2.1.18, 3.2.1.23, 3.4.16.5), encoded by (V3C99_011654 or V3C99_011661 or V3C99_011669) and (V3C99_011419 or V3C99_014604 or V3C99_014609) and V3C99_016630.
- 3 H2O + keratan sulfate I, degradation product 6 -> H+ + keratan sulfate I, degradation product 8 + 2 N-acetylglucosamine + sulfate in the lysosome. MAR07382 (EC 3.2.1.52), encoded by V3C99_002335 or V3C99_014236 or V3C99_014237 or V3C99_016309.
- H2O + keratan sulfate I, degradation product 8 -> galactose + keratan sulfate I, degradation product 9 in the lysosome. MAR07384 (EC 3.1.6.4, 3.2.1.18, 3.2.1.23, 3.4.16.5), encoded by (V3C99_011654 or V3C99_011661 or V3C99_011669) and (V3C99_011419 or V3C99_014604 or V3C99_014609) and V3C99_016630.
- 2 H2O + keratan sulfate I, degradation product 9 -> H+ + keratan sulfate I, degradation product 11 + N-acetylglucosamine + sulfate in the lysosome. MAR07387 (EC 3.2.1.52), encoded by V3C99_002335 or V3C99_014236 or V3C99_014237 or V3C99_016309.
- H2O + keratan sulfate I, degradation product 11 -> galactose + keratan sulfate I, degradation product 12 in the lysosome. MAR07388 (EC 3.1.6.4, 3.2.1.18, 3.2.1.23, 3.4.16.5), encoded by (V3C99_011654 or V3C99_011661 or V3C99_011669) and (V3C99_011419 or V3C99_014604 or V3C99_014609) and V3C99_016630.
- 2 H2O + keratan sulfate I, degradation product 12 -> H+ + keratan sulfate I, degradation product 14 + N-acetylglucosamine + sulfate in the lysosome. MAR07391 (EC 3.2.1.52), encoded by V3C99_002335 or V3C99_014236 or V3C99_014237 or V3C99_016309.
- H2O + keratan sulfate I, degradation product 14 -> galactose + keratan sulfate I, degradation product 15 in the lysosome. MAR07392 (EC 3.1.6.4, 3.2.1.18, 3.2.1.23, 3.4.16.5), encoded by (V3C99_011654 or V3C99_011661 or V3C99_011669) and (V3C99_011419 or V3C99_014604 or V3C99_014609) and V3C99_016630.
- 2 H2O + keratan sulfate I, degradation product 15 -> H+ + keratan sulfate I, degradation product 17 + N-acetylglucosamine + sulfate in the lysosome. MAR07395 (EC 3.2.1.52), encoded by V3C99_002335 or V3C99_014236 or V3C99_014237 or V3C99_016309.
- H2O + keratan sulfate I, degradation product 17 -> galactose + keratan sulfate I, degradation product 18 in the lysosome. MAR07396 (EC 3.1.6.4, 3.2.1.18, 3.2.1.23, 3.4.16.5), encoded by (V3C99_011654 or V3C99_011661 or V3C99_011669) and (V3C99_011419 or V3C99_014604 or V3C99_014609) and V3C99_016630.
- 2 H2O + keratan sulfate I, degradation product 18 -> H+ + keratan sulfate I, degradation product 20 + N-acetylglucosamine + sulfate in the lysosome. MAR07398 (EC 3.2.1.52), encoded by V3C99_002335 or V3C99_014236 or V3C99_014237 or V3C99_016309.
- H2O + keratan sulfate I, degradation product 20 -> galactose + keratan sulfate I, degradation product 21 in the lysosome. MAR07400 (EC 3.1.6.4, 3.2.1.18, 3.2.1.23, 3.4.16.5), encoded by (V3C99_011654 or V3C99_011661 or V3C99_011669) and (V3C99_011419 or V3C99_014604 or V3C99_014609) and V3C99_016630.
- 2 H2O + keratan sulfate I, degradation product 21 -> H+ + keratan sulfate I, degradation product 23 + N-acetylglucosamine + sulfate in the lysosome. MAR07403 (EC 3.2.1.52), encoded by V3C99_002335 or V3C99_014236 or V3C99_014237 or V3C99_016309.
- H2O + keratan sulfate I, degradation product 23 -> galactose + keratan sulfate I, degradation product 24 in the lysosome. MAR07404 (EC 3.1.6.4, 3.2.1.18, 3.2.1.23, 3.4.16.5), encoded by (V3C99_011654 or V3C99_011661 or V3C99_011669) and (V3C99_011419 or V3C99_014604 or V3C99_014609) and V3C99_016630.
- 2 H2O + keratan sulfate I, degradation product 24 -> H+ + keratan sulfate I, degradation product 26 + N-acetylglucosamine + sulfate in the lysosome. MAR07407 (EC 3.2.1.52), encoded by V3C99_002335 or V3C99_014236 or V3C99_014237 or V3C99_016309.
- H2O + keratan sulfate I, degradation product 26 -> galactose + keratan sulfate I, degradation product 27 in the lysosome. MAR07408 (EC 3.1.6.4, 3.2.1.18, 3.2.1.23, 3.4.16.5), encoded by (V3C99_011654 or V3C99_011661 or V3C99_011669) and (V3C99_011419 or V3C99_014604 or V3C99_014609) and V3C99_016630.
- 2 H2O + keratan sulfate I, degradation product 27 -> H+ + keratan sulfate I, degradation product 29 + N-acetylglucosamine + sulfate in the lysosome. MAR07411 (EC 3.2.1.52), encoded by V3C99_002335 or V3C99_014236 or V3C99_014237 or V3C99_016309.
- H2O + keratan sulfate I, degradation product 29 -> galactose + keratan sulfate I, degradation product 30 in the lysosome. MAR07412 (EC 3.1.6.4, 3.2.1.18, 3.2.1.23, 3.4.16.5), encoded by (V3C99_011654 or V3C99_011661 or V3C99_011669) and (V3C99_011419 or V3C99_014604 or V3C99_014609) and V3C99_016630.
- 2 H2O + keratan sulfate I, degradation product 30 -> H+ + keratan sulfate I, degradation product 32 + N-acetylglucosamine + sulfate in the lysosome. MAR07415 (EC 3.2.1.52), encoded by V3C99_002335 or V3C99_014236 or V3C99_014237 or V3C99_016309.
- H2O + keratan sulfate I, degradation product 32 -> galactose + keratan sulfate I, degradation product 33 in the lysosome. MAR07416 (EC 3.1.6.4, 3.2.1.18, 3.2.1.23, 3.4.16.5), encoded by (V3C99_011654 or V3C99_011661 or V3C99_011669) and (V3C99_011419 or V3C99_014604 or V3C99_014609) and V3C99_016630.
- 2 H2O + keratan sulfate I, degradation product 33 -> H+ + keratan sulfate I, degradation product 35 + N-acetylglucosamine + sulfate in the lysosome. MAR07418 (EC 3.2.1.52), encoded by V3C99_002335 or V3C99_014236 or V3C99_014237 or V3C99_016309.
- H2O + keratan sulfate I, degradation product 35 -> galactose + keratan sulfate I, degradation product 36 in the lysosome. MAR07420 (EC 3.1.6.4, 3.2.1.18, 3.2.1.23, 3.4.16.5), encoded by (V3C99_011654 or V3C99_011661 or V3C99_011669) and (V3C99_011419 or V3C99_014604 or V3C99_014609) and V3C99_016630.
- 2 H2O + keratan sulfate I, degradation product 36 -> H+ + keratan sulfate I, degradation product 38 + N-acetylglucosamine + sulfate in the lysosome. MAR07423 (EC 3.2.1.52), encoded by V3C99_002335 or V3C99_014236 or V3C99_014237 or V3C99_016309.
- H2O + keratan sulfate I, degradation product 38 -> galactose + keratan sulfate I, degradation product 39 in the lysosome. MAR07424 (EC 3.1.6.4, 3.2.1.18, 3.2.1.23, 3.4.16.5), encoded by (V3C99_011654 or V3C99_011661 or V3C99_011669) and (V3C99_011419 or V3C99_014604 or V3C99_014609) and V3C99_016630.
- H2O + keratan sulfate I, degradation product 39 -> keratan sulfate I, degradation product 40 + N-acetylglucosamine in the lysosome. MAR07425 (EC 3.2.1.52), encoded by V3C99_002335 or V3C99_014236 or V3C99_014237 or V3C99_016309.
- H2O + keratan sulfate I, degradation product 40 -> galactose + keratan sulfate I, degradation product 41 in the lysosome. MAR07426 (EC 3.1.6.4, 3.2.1.18, 3.2.1.23, 3.4.16.5), encoded by (V3C99_011654 or V3C99_011661 or V3C99_011669) and (V3C99_011419 or V3C99_014604 or V3C99_014609) and V3C99_016630.
- H2O + keratan sulfate I, degradation product 41 -> (alpha-D-mannosyl)2-beta-D-mannosyl-N-acetylglucosamine + N-acetylglucosamine in the lysosome. MAR07427 (EC 3.2.1.52), encoded by V3C99_002335 or V3C99_014236 or V3C99_014237 or V3C99_016309.
- 2 H2O + keratan sulfate I, degradation product 7 -> keratan sulfate I, degradation product 8 + 2 N-acetylglucosamine in the lysosome. MAR07383 (EC 3.2.1.52), encoded by V3C99_002335 or V3C99_014236 or V3C99_014237 or V3C99_016309.
- H2O + keratan sulfate I, degradation product 10 -> keratan sulfate I, degradation product 11 + N-acetylglucosamine in the lysosome. MAR07386 (EC 3.2.1.52), encoded by V3C99_002335 or V3C99_014236 or V3C99_014237 or V3C99_016309.
- H2O + keratan sulfate I, degradation product 13 -> keratan sulfate I, degradation product 14 + N-acetylglucosamine in the lysosome. MAR07390 (EC 3.2.1.52), encoded by V3C99_002335 or V3C99_014236 or V3C99_014237 or V3C99_016309.
- H2O + keratan sulfate I, degradation product 16 -> keratan sulfate I, degradation product 17 + N-acetylglucosamine in the lysosome. MAR07394 (EC 3.2.1.52), encoded by V3C99_002335 or V3C99_014236 or V3C99_014237 or V3C99_016309.
- H2O + keratan sulfate I, degradation product 19 -> keratan sulfate I, degradation product 20 + N-acetylglucosamine in the lysosome. MAR07399 (EC 3.2.1.52), encoded by V3C99_002335 or V3C99_014236 or V3C99_014237 or V3C99_016309.
- H2O + keratan sulfate I, degradation product 22 -> keratan sulfate I, degradation product 23 + N-acetylglucosamine in the lysosome. MAR07402 (EC 3.2.1.52), encoded by V3C99_002335 or V3C99_014236 or V3C99_014237 or V3C99_016309.
- H2O + keratan sulfate I, degradation product 25 -> keratan sulfate I, degradation product 26 + N-acetylglucosamine in the lysosome. MAR07406 (EC 3.2.1.52), encoded by V3C99_002335 or V3C99_014236 or V3C99_014237 or V3C99_016309.
- H2O + keratan sulfate I, degradation product 28 -> keratan sulfate I, degradation product 29 + N-acetylglucosamine in the lysosome. MAR07410 (EC 3.2.1.52), encoded by V3C99_002335 or V3C99_014236 or V3C99_014237 or V3C99_016309.
- H2O + keratan sulfate I, degradation product 31 -> keratan sulfate I, degradation product 32 + N-acetylglucosamine in the lysosome. MAR07414 (EC 3.2.1.52), encoded by V3C99_002335 or V3C99_014236 or V3C99_014237 or V3C99_016309.
- H2O + keratan sulfate I, degradation product 34 -> keratan sulfate I, degradation product 35 + N-acetylglucosamine in the lysosome. MAR07419 (EC 3.2.1.52), encoded by V3C99_002335 or V3C99_014236 or V3C99_014237 or V3C99_016309.
- H2O + keratan sulfate I, degradation product 37 -> keratan sulfate I, degradation product 38 + N-acetylglucosamine in the lysosome. MAR07422 (EC 3.2.1.52), encoded by V3C99_002335 or V3C99_014236 or V3C99_014237 or V3C99_016309.
- H2O + keratan sulfate II (core 2-linked) -> keratan sulfate II (core 2-linked), degradation product 1 + N-acetylneuraminate in the lysosome. MAR07455 (EC 3.1.6.4, 3.2.1.18, 3.2.1.23, 3.4.16.5), encoded by (V3C99_011654 or V3C99_011661 or V3C99_011669) and (V3C99_011419 or V3C99_014604 or V3C99_014609) and V3C99_016630.
- H2O + keratan sulfate II (core 2-linked), degradation product 1 -> H+ + keratan sulfate II (core 2-linked), degradation product 2 + sulfate in the lysosome. MAR07456 (EC 3.1.6.4, 3.2.1.18, 3.2.1.23, 3.4.16.5), encoded by (V3C99_011654 or V3C99_011661 or V3C99_011669) and (V3C99_011419 or V3C99_014604 or V3C99_014609) and V3C99_016630.
- 2 H2O + keratan sulfate II (core 2-linked), degradation product 2 -> 2 galactose + keratan sulfate II (core 2-linked), degradation product 3 in the lysosome. MAR07457 (EC 3.1.6.4, 3.2.1.18, 3.2.1.23, 3.4.16.5), encoded by (V3C99_011654 or V3C99_011661 or V3C99_011669) and (V3C99_011419 or V3C99_014604 or V3C99_014609) and V3C99_016630.
- 2 H2O + keratan sulfate II (core 2-linked), degradation product 3 -> H+ + keratan sulfate II (core 2-linked), degradation product 5 + N-acetylglucosamine + sulfate in the lysosome. MAR07459 (EC 3.2.1.52), encoded by V3C99_002335 or V3C99_014236 or V3C99_014237 or V3C99_016309.
- H2O + keratan sulfate II (core 2-linked), degradation product 5 -> galactose + keratan sulfate II (core 2-linked), degradation product 6 in the lysosome. MAR07461 (EC 3.1.6.4, 3.2.1.18, 3.2.1.23, 3.4.16.5), encoded by (V3C99_011654 or V3C99_011661 or V3C99_011669) and (V3C99_011419 or V3C99_014604 or V3C99_014609) and V3C99_016630.
- 2 H2O + keratan sulfate II (core 2-linked), degradation product 6 -> H+ + keratan sulfate II (core 2-linked), degradation product 8 + N-acetylglucosamine + sulfate in the lysosome. MAR07462 (EC 3.2.1.52), encoded by V3C99_002335 or V3C99_014236 or V3C99_014237 or V3C99_016309.
- H2O + keratan sulfate II (core 2-linked), degradation product 8 -> galactose + keratan sulfate II (core 2-linked), degradation product 9 in the lysosome. MAR07465 (EC 3.1.6.4, 3.2.1.18, 3.2.1.23, 3.4.16.5), encoded by (V3C99_011654 or V3C99_011661 or V3C99_011669) and (V3C99_011419 or V3C99_014604 or V3C99_014609) and V3C99_016630.
- H2O + keratan sulfate II (core 2-linked), degradation product 9 -> F1alpha + N-acetylglucosamine in the lysosome. MAR07466 (EC 3.2.1.52), encoded by V3C99_002335 or V3C99_014236 or V3C99_014237 or V3C99_016309.
- F1alpha + H2O -> core 6 + galactose in the lysosome. MAR07467 (EC 3.1.6.4, 3.2.1.18, 3.2.1.23, 3.4.16.5), encoded by (V3C99_011654 or V3C99_011661 or V3C99_011669) and (V3C99_011419 or V3C99_014604 or V3C99_014609) and V3C99_016630.
- core 6 + H2O -> N-acetylglucosamine + Tn-antigen in the lysosome. MAR07468, no gene assigned.
- H+ + Tn-antigen + UDP -> [protein]-L-serine + UDP-N-acetyl-D-galactosamine in the lysosome. MAR07469 (EC 3.2.1.49), encoded by V3C99_013833.
- H+ + Tn-antigen + UDP -> UDP-N-acetyl-D-galactosamine + Protein-Linked Serine Or Threonine Residue (O-Glycosylation Site) in the lysosome. N-Acetylgalactosaminidase, Alpha- (EC 3.2.1.49), encoded by V3C99_013833. PMID 2174888, 2551294.
- H2O + keratan sulfate II (core 2-linked), degradation product 4 -> keratan sulfate II (core 2-linked), degradation product 5 + N-acetylglucosamine in the lysosome. MAR07460 (EC 3.2.1.52), encoded by V3C99_002335 or V3C99_014236 or V3C99_014237 or V3C99_016309.
- H2O + keratan sulfate II (core 2-linked), degradation product 7 -> keratan sulfate II (core 2-linked), degradation product 8 + N-acetylglucosamine in the lysosome. MAR07464 (EC 3.2.1.52), encoded by V3C99_002335 or V3C99_014236 or V3C99_014237 or V3C99_016309.
- H2O + keratan sulfate II (core 4-linked) -> keratan sulfate II (core 4-linked), degradation product 1 + N-acetylneuraminate in the lysosome. MAR07484 (EC 3.1.6.4, 3.2.1.18, 3.2.1.23, 3.4.16.5), encoded by (V3C99_011654 or V3C99_011661 or V3C99_011669) and (V3C99_011419 or V3C99_014604 or V3C99_014609) and V3C99_016630.
- H2O + keratan sulfate II (core 4-linked), degradation product 1 -> H+ + keratan sulfate II (core 4-linked), degradation product 2 + sulfate in the lysosome. MAR07485 (EC 3.1.6.4, 3.2.1.18, 3.2.1.23, 3.4.16.5), encoded by (V3C99_011654 or V3C99_011661 or V3C99_011669) and (V3C99_011419 or V3C99_014604 or V3C99_014609) and V3C99_016630.
- 2 H2O + keratan sulfate II (core 4-linked), degradation product 2 -> 2 galactose + keratan sulfate II (core 4-linked), degradation product 3 in the lysosome. MAR07486 (EC 3.1.6.4, 3.2.1.18, 3.2.1.23, 3.4.16.5), encoded by (V3C99_011654 or V3C99_011661 or V3C99_011669) and (V3C99_011419 or V3C99_014604 or V3C99_014609) and V3C99_016630.
- 3 H2O + keratan sulfate II (core 4-linked), degradation product 3 -> H+ + keratan sulfate II (core 2-linked), degradation product 5 + 2 N-acetylglucosamine + sulfate in the lysosome. MAR07488 (EC 3.2.1.52), encoded by V3C99_002335 or V3C99_014236 or V3C99_014237 or V3C99_016309.
- 2 H2O + keratan sulfate II (core 4-linked), degradation product 4 -> keratan sulfate II (core 2-linked), degradation product 5 + 2 N-acetylglucosamine in the lysosome. MAR07489 (EC 3.2.1.52), encoded by V3C99_002335 or V3C99_014236 or V3C99_014237 or V3C99_016309.

Genes: V3C99_017557, V3C99_005617, V3C99_002729, V3C99_011654, V3C99_011661, V3C99_011669, V3C99_011419, V3C99_014604, V3C99_014609, V3C99_016630, V3C99_002335, V3C99_014236, V3C99_014237, V3C99_016309, V3C99_013833

Subsystem: Keratan sulfate degradation